MapMan bin: External stimuli response > salinity > SOS (Salt Overly Sensitive) signalling pathway > SOS3-SOS2 signalling > calcium-dependent SOS2 activator (SOS3)
Species: Tripterygium wilfordii
Database: MapMan bin assignment (PLAZA 5.0)
Identifier: 26.6.1.1.1
Parent bin: External stimuli response > salinity > SOS (Salt Overly Sensitive) signalling pathway > SOS3-SOS2 signalling

Genes assigned to this bin (1):
- TWI39G0199
